Methylglyoxal degradation in Rhizoctonia solani AG-1 IB

Class: Secondary metabolite metabolism. Proteins placed by automatic annotation (unreviewed entries).

Sub-pathway: (R)-lactate from methylglyoxal
Step 1 of 2: lactoylglutathione lyase (EC 4.4.1.5). Genes: RSOLAG1IB_06672 (A0A0B7F8L3)
  (R)-S-lactoylglutathione = methylglyoxal + glutathione [RHEA:19069]
Step 2 of 2: hydroxyacylglutathione hydrolase (EC 3.1.2.6). Genes: hagh (RSOLAG1IB_01837, A0A0B7FDY6)
  an S-(2-hydroxyacyl)glutathione + H2O = a 2-hydroxy carboxylate + glutathione + H(+) [RHEA:21864]
